Organism: Parambassis ranga. Proteins placed by automatic annotation (unreviewed entries).

Sub-pathway: UDP-alpha-D-xylose from UDP-alpha-D-glucuronate
Step 1 of 1: UDP-glucuronate decarboxylase (EC 4.1.1.35). Genes: uxs1 (A0A6P7KQ69)
  UDP-alpha-D-glucuronate + H(+) = UDP-alpha-D-xylose + CO2 [RHEA:23916]

Pathway: UDP-alpha-D-xylose biosynthesis (nucleotide-sugar biosynthesis) in Parambassis ranga.
